glycolate and glyoxylate degradation II

Organism: Camellia sinensis
Source: TeaCyc enzyme list, placed on PMN pathways by enzyme name (computationally predicted pathway/genome database)

Reactions in order:
1. an oxidized electron carrier + glycolate => a reduced two electron carrier + glyoxylate (EC 1.1.99.14; GLYCOLATEDEHYDRO-RXN)
   enzyme: glycolate dehydrogenase, encoded by CSS0029343, CSS0012663
2. acetyl-CoA + H2O + glyoxylate => H+ + (S)-malate + coenzyme A (EC 2.3.3.9; MALSYN-RXN)
   enzyme: malate synthase A, encoded by CSS0001791

Genes (3): CSS0029343, CSS0012663, CSS0001791

Identifier: GLYOXDEG-PWY
Synonyms: glyoxylate degradation
Pathway class: Glycolate Degradation
Evidence in the reference record: experimental

Summary (from the reference record of this pathway):
General background: Glycolate as an intermediate of the photorespiration pathway as well as glyoxylate an compound involved in the glyoxylate cycle are compounds that can branch off from those pathways. Both compounds are recycled as carbon and energy source in the glycolate and glyoxylate degradation (this pathway) which channels the metabolism towards the TCA cycle II (plants and fungi), the central component of carbohydrate metabolism. About the pathway: The two reactions of this pathway are embedded in other pathways as well (see photorespiration, glyoxylate cycle). The first step is catalyzed by glycolate dehydrogenase, the enzyme that oxidizes glycolate and forms glyoxylate. It has not been ruled out that the enzyme might be involved in other catalytic activities in vivo as well [PMID 14966218]. The second step is carried out by malate synthase, one of the key enzymes in the glyoxylate cycle. The enzyme has been identified in Arabidopsis and shown to be partially dispensable for lipid utilization and gluconeogenesis in Arabidopsis seedlings [PMID 15272001]. Usually the enzyme participates in storage lipid mobilization in germinating seeds and seedlings of higher plants by catalyzing the condensation of glyoxylate and acetyl coenzyme A to form malate [PMID 2914930].
